DUMP biosynthesis in Corynebacterium vitaeruminis DSM 20294

Class: Pyrimidine metabolism. Proteins placed by automatic annotation (unreviewed entries).

Sub-pathway: dUMP from dCTP
Step 1 of 1: dCTP deaminase (dUMP-forming) (EC 3.5.4.30). Genes: dcd (B843_11905, W5Y3D0)
  dCTP + 2 H2O = dUMP + NH4(+) + diphosphate [RHEA:19205]

Sub-pathway: dUMP from dCTP (dUTP route)
Step 2 of 2: dUTP diphosphatase (EC 3.6.1.23). Genes: dut (B843_07885, W5Y195)
  dUTP + H2O = dUMP + diphosphate + H(+) [RHEA:10248]
